Protein glycosylation in Galbula dea

Class: Protein modification. Proteins placed by automatic annotation (unreviewed entries).

Member: alpha-1,3-mannosyl-glycoprotein 2-beta-N-acetylglucosaminyltransferase (EC 2.4.1.101). Genes: Mgat1 (GALDEA_R15103, A0A7K9TLL2)
  N(4)-(alpha-D-Man-(1->3)-[alpha-D-Man-(1->3)-[alpha-D-Man-(1->6)]-alpha-D-Man-(1->6)]-beta-D-Man-(1->4)-beta-D-GlcNAc-(1->4)-beta-D-GlcNAc)-L-asparaginyl-[protein] (N-glucan mannose isomer 5A1,2) + UDP-N-acetyl-alpha-D-glucosamine = N(4)-{beta-D-GlcNAc-(1->2)-alpha-D-Man-(1->3)-[alpha-D-Man-(1->3)-[alpha-D-Man-(1->6)]-alpha-D-Man-(1->6)]-beta-D-Man-(1->4)-beta-D-GlcNAc-(1->4)-beta-D-GlcNAc}-L-asparaginyl-[protein] + UDP + H(+) [RHEA:11456]
Member: alpha-1,6-mannosyl-glycoprotein 2-beta-N-acetylglucosaminyltransferase (EC 2.4.1.143). Genes: Mgat2 (GALDEA_R15183, A0A7K9SEW4)
  an N(4)-{beta-D-GlcNAc-(1->2)-alpha-D-Man-(1->3)-[alpha-D-Man-(1->6)]-beta-D-Man-(1->4)-beta-D-GlcNAc-(1->4)-beta-D-GlcNAc}-L-asparaginyl-[protein] + UDP-N-acetyl-alpha-D-glucosamine = N(4)-{beta-D-GlcNAc-(1->2)-alpha-D-Man-(1->3)-[beta-D-GlcNAc-(1->2)-alpha-D-Man-(1->6)]-beta-D-Man-(1->4)-beta-D-GlcNAc-(1->4)-beta-D-GlcNAc}-L-asparaginyl-[protein] + UDP + H(+) [RHEA:12941]
Member: glycoprotein 6-alpha-L-fucosyltransferase (EC 2.4.1.68). Genes: Fut8 (GALDEA_R14635, A0A7K9SZA6)
  N(4)-{beta-D-GlcNAc-(1->2)-alpha-D-Man-(1->3)-[beta-D-GlcNAc-(1->2)-alpha-D-Man-(1->6)]-beta-D-Man-(1->4)-beta-D-GlcNAc-(1->4)-beta-D-GlcNAc}-L-asparaginyl-[protein] + GDP-beta-L-fucose = an N(4)-{beta-D-GlcNAc-(1->2)-alpha-D-Man-(1->3)-[beta-D-GlcNAc-(1->2)-alpha-D-Man-(1->6)]-beta-D-Man-(1->4)-beta-D-GlcNAc-(1->4)-[alpha-L-Fuc-(1->6)]-beta-D-GlcNAc}-L-asparaginyl-[protein] + GDP + H(+) [RHEA:12985]
Member: dolichyldiphosphatase (EC 3.6.1.43). Genes: Dolpp1 (GALDEA_R10961, A0A7K9TBV6)
  a di-trans,poly-cis-dolichyl diphosphate + H2O = a di-trans,poly-cis-dolichyl phosphate + phosphate + H(+) [RHEA:14385]
Member: xylosylprotein 4-beta-galactosyltransferase (EC 2.4.1.133). Genes: B4galt7 (GALDEA_R10838, A0A7K9STL1)
  3-O-(beta-D-xylosyl)-L-seryl-[protein] + UDP-alpha-D-galactose = 3-O-(beta-D-galactosyl-(1->4)-beta-D-xylosyl)-L-seryl-[protein] + UDP + H(+) [RHEA:15297]
Member: N-acetylgalactosaminide beta-1,3-galactosyltransferase (EC 2.4.1.122). Genes: C1galt1b_0 (GALDEA_R05701, A0A7K9SRE6), C1galt1b_1 (GALDEA_R05702, A0A7K9SSF2), C1galt1 (GALDEA_R08608, A0A7K9TCW4)
  an N-acetyl-alpha-D-galactosaminyl derivative + UDP-alpha-D-galactose = a beta-D-galactosyl-(1->3)-N-acetyl-alpha-D-galactosaminyl derivative + UDP + H(+) [RHEA:15621]
Member: alpha-1,6-mannosyl-glycoprotein 6-beta-N-acetylglucosaminyltransferase (EC 2.4.1.155). Genes: Mgat5b (GALDEA_R11774, A0A7K9SJ58), Mgat5 (GALDEA_R10154, A0A7K9SRJ3)
  N(4)-{beta-D-GlcNAc-(1->2)-[beta-D-GlcNAc-(1->4)]-alpha-D-Man-(1->3)-[beta-D-GlcNAc-(1->2)-alpha-D-Man-(1->6)]-beta-D-Man-(1->4)-beta-D-GlcNAc-(1->4)-beta-D-GlcNAc}-L-asparaginyl-[protein] + UDP-N-acetyl-alpha-D-glucosamine = N(4)-{beta-D-GlcNAc-(1->2)-[beta-D-GlcNAc-(1->4)]-alpha-D-Man-(1->3)-[beta-D-GlcNAc-(1->2)-[beta-D-GlcNAc-(1->6)]-alpha-D-Man-(1->6)]-beta-D-Man-(1->4)-beta-D-GlcNAc-(1->4)-beta-D-GlcNAc}-L-asparaginyl-[protein] + UDP + H(+) [RHEA:16921]
Member: N-acetyllactosamine synthase (EC 2.4.1.90). Genes: B4galt1 (GALDEA_R10331, A0A7K9SK11), B4galt4 (GALDEA_R00863, A0A7K9SQL4), B4galt2 (GALDEA_R00107, A0A7K9SVA7)
  N-acetyl-D-glucosamine + UDP-alpha-D-galactose = beta-D-galactosyl-(1->4)-N-acetyl-D-glucosamine + UDP + H(+) [RHEA:17745]
Member: dolichyl-phosphate beta-D-mannosyltransferase (EC 2.4.1.83). Genes: Dpm1 (GALDEA_R02901, A0A7K9SLP4)
  a di-trans,poly-cis-dolichyl phosphate + GDP-alpha-D-mannose = a di-trans,poly-cis-dolichyl beta-D-mannosyl phosphate + GDP [RHEA:21184]
Member: dolichyl-diphosphooligosaccharide--protein glycotransferase (EC 2.4.99.18). Genes: Stt3b (GALDEA_R03808, A0A7K9SKQ2), Stt3a (GALDEA_R12643, A0A7K9T7D8)
  a di-trans,poly-cis-dolichyl diphosphooligosaccharide + L-asparaginyl-[protein] = N(4)-(oligosaccharide-(1->4)-N-acetyl-beta-D-glucosaminyl-(1->4)-N-acetyl-beta-D-glucosaminyl)-L-asparaginyl-[protein] + a di-trans,poly-cis-dolichyl diphosphate + H(+) [RHEA:22980]
Member: galactosylgalactosylxylosylprotein 3-beta-glucuronosyltransferase (EC 2.4.1.135). Genes: B3gat1_0 (GALDEA_R11184, A0A7K9SQK4), B3gat1_1 (GALDEA_R03644, A0A7K9T9D1), B3gat2 (GALDEA_R14310, A0A7K9TIG1)
  3-O-(beta-D-galactosyl-(1->3)-beta-D-galactosyl-(1->4)-beta-D-xylosyl)-L-seryl-[protein] + UDP-alpha-D-glucuronate = 3-O-(beta-D-GlcA-(1->3)-beta-D-Gal-(1->3)-beta-D-Gal-(1->4)-beta-D-Xyl)-L-seryl-[protein] + UDP + H(+) [RHEA:24168]
Member: GDP-Man:Man1GlcNAc2-PP-dolichol alpha-1,3-mannosyltransferase (EC 2.4.1.132); GDP-Man:Man2GlcNAc2-PP-dolichol alpha-1,6-mannosyltransferase (EC 2.4.1.257). Genes: Alg2 (GALDEA_R01392, A0A7K9SE24)
  a beta-D-Man-(1->4)-beta-D-GlcNAc-(1->4)-alpha-D-GlcNAc-diphospho-di-trans,poly-cis-dolichol + GDP-alpha-D-mannose = an alpha-D-Man-(1->3)-beta-D-Man-(1->4)-beta-D-GlcNAc-(1->4)-alpha-D-GlcNAc-diphospho-di-trans,poly-cis-dolichol + GDP + H(+) [RHEA:29515]
  an alpha-D-Man-(1->3)-beta-D-Man-(1->4)-beta-D-GlcNAc-(1->4)-alpha-D-GlcNAc-diphospho-di-trans,poly-cis-dolichol + GDP-alpha-D-mannose = an alpha-D-Man-(1->3)-[alpha-D-Man-(1->6)]-beta-D-Man-(1->4)-beta-D-GlcNAc-(1->4)-alpha-D-GlcNAc-diphospho-di-trans,poly-cis-dolichol + GDP + H(+) [RHEA:29519]
  an alpha-D-Man-(1->6)-beta-D-Man-(1->4)-beta-D-GlcNAc-(1->4)-alpha-D-GlcNAc-diphospho-di-trans,poly-cis-dolichol + GDP-alpha-D-mannose = an alpha-D-Man-(1->3)-[alpha-D-Man-(1->6)]-beta-D-Man-(1->4)-beta-D-GlcNAc-(1->4)-alpha-D-GlcNAc-diphospho-di-trans,poly-cis-dolichol + GDP + H(+) [RHEA:79027]
  a beta-D-Man-(1->4)-beta-D-GlcNAc-(1->4)-alpha-D-GlcNAc-diphospho-di-trans,poly-cis-dolichol + GDP-alpha-D-mannose = an alpha-D-Man-(1->6)-beta-D-Man-(1->4)-beta-D-GlcNAc-(1->4)-alpha-D-GlcNAc-diphospho-di-trans,poly-cis-dolichol + GDP + H(+) [RHEA:79023]
Member: GDP-Man:Man3GlcNAc2-PP-dolichol alpha-1,2-mannosyltransferase (EC 2.4.1.131). Genes: Alg11 (GALDEA_R00140, A0A7K9T1U8)
  an alpha-D-Man-(1->3)-[alpha-D-Man-(1->6)]-beta-D-Man-(1->4)-beta-D-GlcNAc-(1->4)-alpha-D-GlcNAc-diphospho-di-trans,poly-cis-dolichol + 2 GDP-alpha-D-mannose = an alpha-D-Man-(1->2)-alpha-D-Man-(1->2)-alpha-D-Man-(1->3)-[alpha-D-Man-(1->6)]-beta-D-Man-(1->4)-beta-D-GlcNAc-(1->4)-alpha-D-GlcNAc-diphospho-di-trans,poly-cis-dolichol + 2 GDP + 2 H(+) [RHEA:29523]
Member: dolichyl-P-Man:Man5GlcNAc2-PP-dolichol alpha-1,3-mannosyltransferase (EC 2.4.1.258). Genes: Alg3 (GALDEA_R03193, A0A7K9SQR1)
  an alpha-D-Man-(1->2)-alpha-D-Man-(1->2)-alpha-D-Man-(1->3)-[alpha-D-Man-(1->6)]-beta-D-Man-(1->4)-beta-D-GlcNAc-(1->4)-alpha-D-GlcNAc-diphospho-di-trans,poly-cis-dolichol + a di-trans,poly-cis-dolichyl beta-D-mannosyl phosphate = an alpha-D-Man-(1->2)-alpha-D-Man-(1->2)-alpha-D-Man-(1->3)-[alpha-D-Man-(1->3)-alpha-D-Man-(1->6)]-beta-D-Man-(1->4)-beta-D-GlcNAc-(1->4)-alpha-D-GlcNAc-diphospho-di-trans,poly-cis-dolichol + a di-trans,poly-cis-dolichyl phosphate + H(+) [RHEA:29527]
Member: dolichyl-P-Man:Man7GlcNAc2-PP-dolichol alpha-1,6-mannosyltransferase (EC 2.4.1.260). Genes: Alg12 (GALDEA_R01553, A0A7K9SMA4)
  an alpha-D-Man-(1->2)-alpha-D-Man-(1->2)-alpha-D-Man-(1->3)-[alpha-D-Man-(1->2)-alpha-D-Man-(1->3)-alpha-D-Man-(1->6)]-beta-D-Man-(1->4)-beta-D-GlcNAc-(1->4)-alpha-D-GlcNAc-diphospho-di-trans,poly-cis-dolichol + a di-trans,poly-cis-dolichyl beta-D-mannosyl phosphate = an alpha-D-Man-(1->2)-alpha-D-Man-(1->2)-alpha-D-Man-(1->3)-[alpha-D-Man-(1->2)-alpha-D-Man-(1->3)-[alpha-D-Man-(1->6)]-alpha-D-Man-(1->6)]-beta-D-Man-(1->4)-beta-D-GlcNAc-(1->4)-alpha-D-GlcNAc-diphospho-di-trans,poly-cis-dolichol + a di-trans,poly-cis-dolichyl phosphate + H(+) [RHEA:29535]
Member: dolichyl-P-Glc:Man9GlcNAc2-PP-dolichol alpha-1,3-glucosyltransferase (EC 2.4.1.267). Genes: Alg6 (GALDEA_R03752, A0A7K9TFL5)
  an alpha-D-Man-(1->2)-alpha-D-Man-(1->2)-alpha-D-Man-(1->3)-[alpha-D-Man-(1->2)-alpha-D-Man-(1->3)-[alpha-D-Man-(1->2)-alpha-D-Man-(1->6)]-alpha-D-Man-(1->6)]-beta-D-Man-(1->4)-beta-D-GlcNAc-(1->4)-alpha-D-GlcNAc-diphospho-di-trans,poly-cis-dolichol + a di-trans,poly-cis-dolichyl beta-D-glucosyl phosphate = an alpha-D-Glc-(1->3)-alpha-D-Man-(1->2)-alpha-D-Man-(1->2)-alpha-D-Man-(1->3)-[alpha-D-Man-(1->2)-alpha-D-Man-(1->3)-[alpha-D-Man-(1->2)-alpha-D-Man-(1->6)]-alpha-D-Man-(1->6)]-beta-D-Man-(1->4)-beta-D-GlcNAc-(1->4)-alpha-D-GlcNAc-diphospho-di-trans,poly-cis-dolichol + a di-trans,poly-cis-dolichyl phosphate + H(+) [RHEA:30635]
Member: glucosylceramide beta-1,4-galactosyltransferase (EC 2.4.1.274). Genes: B4galt5 (GALDEA_R02900, A0A7K9SJX6), B4galt6 (GALDEA_R07441, A0A7K9T2K8)
  a beta-D-glucosyl-(1<->1')-N-acylsphing-4-enine + UDP-alpha-D-galactose = a beta-D-Gal-(1->4)-beta-D-Glc-(1<->1)-Cer(d18:1(4E)) + UDP + H(+) [RHEA:31495]
Member: protein O-mannose beta-1,4-N-acetylglucosaminyltransferase (EC 2.4.1.312). Genes: Pomgnt2 (GALDEA_R13150, A0A7K9T3G2)
  3-O-(alpha-D-mannosyl)-L-threonyl-[protein] + UDP-N-acetyl-alpha-D-glucosamine = 3-O-(N-acetyl-beta-D-glucosaminyl-(1->4)-alpha-D-mannosyl)-L-threonyl-[protein] + UDP + H(+) [RHEA:37663]
Member: polypeptide N-acetylgalactosaminyltransferase (EC 2.4.1.41). Genes: Galnt7 (GALDEA_R03883, A0A7K9SDC7), Galntl6 (GALDEA_R03879, A0A7K9SF95), Galnt6 (GALDEA_R04128, A0A7K9SN27), Galnt10 (GALDEA_R10816, A0A7K9SVN2), Galnt16 (GALDEA_R04967, A0A7K9T5S9), Galnt11 (GALDEA_R12534, A0A7K9TFK4), Galnt14 (GALDEA_R01256, A0A7K9THK4), Galnt2 (GALDEA_R13993, A0A7K9TKG0)
  L-threonyl-[protein] + UDP-N-acetyl-alpha-D-galactosamine = a 3-O-[N-acetyl-alpha-D-galactosaminyl]-L-threonyl-[protein] + UDP + H(+) [RHEA:52424]
  L-seryl-[protein] + UDP-N-acetyl-alpha-D-galactosamine = a 3-O-[N-acetyl-alpha-D-galactosaminyl]-L-seryl-[protein] + UDP + H(+) [RHEA:23956]
Member: ditrans,polycis-polyprenyl diphosphate synthase [(2E,6E)-farnesyl diphosphate specific] (EC 2.5.1.87). Genes: Nus1 (GALDEA_R02766, A0A7K9T9L9)
  n isopentenyl diphosphate + (2E,6E)-farnesyl diphosphate = a di-trans,poly-cis-polyprenyl diphosphate + n diphosphate [RHEA:53008]
Member: dolichyl-phosphate-mannose--protein mannosyltransferase (EC 2.4.1.109). Genes: Pomt1 (GALDEA_R01730, A0A7K9TIK5)
  a di-trans,poly-cis-dolichyl beta-D-mannosyl phosphate + L-threonyl-[protein] = 3-O-(alpha-D-mannosyl)-L-threonyl-[protein] + a di-trans,poly-cis-dolichyl phosphate + H(+) [RHEA:53396]
  a di-trans,poly-cis-dolichyl beta-D-mannosyl phosphate + L-seryl-[protein] = 3-O-(alpha-D-mannosyl)-L-seryl-[protein] + a di-trans,poly-cis-dolichyl phosphate + H(+) [RHEA:17377]
Member: D-ribitol-5-phosphate cytidylyltransferase (EC 2.7.7.40). Genes: Ispd (GALDEA_R03067, A0A7K9SYZ3)
  D-ribose 5-phosphate + CTP + H(+) = CDP-D-ribose + diphosphate [RHEA:53872]
  D-ribitol 5-phosphate + CTP + H(+) = CDP-L-ribitol + diphosphate [RHEA:12456]
  D-ribulose 5-phosphate + CTP + H(+) = CDP-D-ribulose + diphosphate [RHEA:53612]
Member. Genes: Pomgnt1 (GALDEA_R05954, A0A7K9SUI6)
  3-O-(alpha-D-mannosyl)-L-threonyl-[protein] + UDP-N-acetyl-alpha-D-glucosamine = 3-O-(N-acetyl-beta-D-glucosaminyl-(1->2)-alpha-D-mannosyl)-L-threonyl-[protein] + UDP + H(+) [RHEA:54128]
Member. Genes: Fut7 (GALDEA_R07216, A0A7K9SF96)
  an N-acetyl-alpha-neuraminyl-(2->3)-beta-D-galactosyl-(1->4)-N-acetyl-beta-D-glucosaminyl derivative + GDP-beta-L-fucose = an alpha-Neu5Ac-(2->3)-beta-D-Gal-(1->4)-[alpha-L-Fuc-(1->3)]-beta-D-GlcNAc derivative + GDP + H(+) [RHEA:56076]
Member: 4-galactosyl-N-acetylglucosaminide 3-alpha-L-fucosyltransferase (EC 2.4.1.152); 3-galactosyl-N-acetylglucosaminide 4-alpha-L-fucosyltransferase (EC 2.4.1.65). Genes: Fut6 (GALDEA_R10416, A0A7K9SYC5)
  an N-acetyl-alpha-neuraminyl-(2->3)-beta-D-galactosyl-(1->4)-N-acetyl-beta-D-glucosaminyl derivative + GDP-beta-L-fucose = an alpha-Neu5Ac-(2->3)-beta-D-Gal-(1->4)-[alpha-L-Fuc-(1->3)]-beta-D-GlcNAc derivative + GDP + H(+) [RHEA:56076]
  a beta-D-galactosyl-(1->4)-N-acetyl-beta-D-glucosaminyl derivative + GDP-beta-L-fucose = a beta-D-galactosyl-(1->4)-[alpha-L-fucosyl-(1->3)]-N-acetyl-beta-D-glucosaminyl derivative + GDP + H(+) [RHEA:14257]
  an alpha-Neu5Ac-(2->3)-beta-D-Gal-(1->4)-beta-D-GlcNAc-(1->3)-beta-D-Gal-(1->4)-[alpha-L-Fuc-(1->3)]-beta-D-GlcNAc derivative + GDP-beta-L-fucose = an alpha-Neu5Ac-(2->3)-beta-D-Gal-(1->4)-[alpha-L-Fuc-(1->3)]-beta-D-GlcNAc-(1->3)-beta-D-Gal-(1->4)-[alpha-L-Fuc-(1->3)]-beta-D-GlcNAc derivative + GDP + H(+) [RHEA:52864]
  beta-D-galactosyl-(1->4)-N-acetyl-D-glucosamine + GDP-beta-L-fucose = beta-D-galactosyl-(1->4)-[alpha-L-fucosyl-(1->3)]-N-acetyl-D-glucosamine + GDP + H(+) [RHEA:62824]
  a beta-D-galactosyl-(1->3)-N-acetyl-beta-D-glucosaminyl derivative + GDP-beta-L-fucose = a beta-D-galactosyl-(1->3)-[alpha-L-fucosyl-(1->4)]-N-acetyl-beta-D-glucosaminyl derivative + GDP + H(+) [RHEA:23628]
  an alpha-Neu5Ac-(2->3)-beta-D-Gal-(1->3)-D-GlcNAc derivative + GDP-beta-L-fucose = an alpha-Neu5Ac-(2->3)-beta-D-Gal-(1->3)-[alpha-L-Fuc-(1->4)]-beta-D-GlcNAc derivative + GDP + H(+) [RHEA:62904]
Member: 4-galactosyl-N-acetylglucosaminide 3-alpha-L-fucosyltransferase (EC 2.4.1.152). Genes: Fut9 (GALDEA_R15237, A0A7K9SKC5)
  an N-acetyl-alpha-neuraminyl-(2->3)-beta-D-galactosyl-(1->4)-N-acetyl-beta-D-glucosaminyl derivative + GDP-beta-L-fucose = an alpha-Neu5Ac-(2->3)-beta-D-Gal-(1->4)-[alpha-L-Fuc-(1->3)]-beta-D-GlcNAc derivative + GDP + H(+) [RHEA:56076]
  a beta-D-galactosyl-(1->4)-N-acetyl-beta-D-glucosaminyl derivative + GDP-beta-L-fucose = a beta-D-galactosyl-(1->4)-[alpha-L-fucosyl-(1->3)]-N-acetyl-beta-D-glucosaminyl derivative + GDP + H(+) [RHEA:14257]
  an alpha-Neu5Ac-(2->3)-beta-D-Gal-(1->4)-beta-D-GlcNAc-(1->3)-beta-D-Gal-(1->4)-beta-D-GlcNAc derivative + GDP-beta-L-fucose = an alpha-Neu5Ac-(2->3)-beta-D-Gal-(1->4)-beta-D-GlcNAc-(1->3)-beta-D-Gal-(1->4)-[alpha-L-Fuc-(1->3)]-beta-D-GlcNAc derivative + GDP + H(+) [RHEA:68044]
  a neolactoside nLc4Cer + GDP-beta-L-fucose = a neolactoside III(3)-alpha-Fuc-nLc4Cer + GDP + H(+) [RHEA:48376]
  an alpha-L-Fuc-(1->2)-beta-D-Gal-(1->4)-beta-D-GlcNAc derivative + GDP-beta-L-fucose = an alpha-L-Fuc-(1->2)-beta-D-Gal-(1->4)-[alpha-L-Fuc-(1->3)]-beta-D-GlcNAc derivative + GDP + H(+) [RHEA:77191]
  alpha-D-galactosyl-(1->3)-beta-D-galactosyl-(1->4)-N-acetyl-beta-D-glucosaminyl-(1->3)-beta-D-galactosyl-(1->4)-beta-D-glucosyl-(1<->1')-ceramide + GDP-beta-L-fucose = a neolactoside IV(3)-alpha-Gal,III(3)-alpha-Fuc-nLc4Cer + GDP + H(+) [RHEA:48380]
  alpha-N-glycoloylneuraminosyl-(2->3)-beta-D-galactosyl-(1->4)-N-acetyl-beta-D-glucosaminyl-(1->3)-beta-D-galactosyl-(1->4)-N-acetyl-beta-D-glucosaminyl-(1->3)-beta-D-galactosyl-(1->4)-beta-D-glucosyl-(1<->1')-ceramide + GDP-beta-L-fucose = alpha-N-glycoloylneuraminosyl-(2->3)-beta-D-galactosyl-(1->4)-N-acetyl-beta-D-glucosaminyl-(1->3)-beta-D-galactosyl-(1->4)-[alpha-L-fucosyl-(1->3)]-N-acetyl-beta-D-glucosaminyl-(1->3)-beta-D-galactosyl-(1->4)-beta-D-glucosyl-(1<->1')-ceramide + GDP + H(+) [RHEA:48388]
  beta-D-Gal-(1->4)-beta-D-GlcNAc-(1->3)-beta-D-Gal-(1->4)-D-Glc + GDP-beta-L-fucose = beta-D-Gal-(1->4)-[alpha-L-Fuc-(1->3)]-beta-D-GlcNAc-(1->3)-beta-D-Gal-(1->4)-D-Glc + GDP + H(+) [RHEA:77187]
Member. Genes: Uggt1 (GALDEA_R06755, A0A7K9SM53)
  N(4)-(alpha-D-Man-(1->2)-alpha-D-Man-(1->2)-alpha-D-Man-(1->3)-[alpha-D-Man-(1->2)-alpha-D-Man-(1->3)-[alpha-D-Man-(1->2)-alpha-D-Man-(1->6)]-alpha-D-Man-(1->6)]-beta-D-Man-(1->4)-beta-D-GlcNAc-(1->4)-beta-D-GlcNAc)-L-asparaginyl-[protein] (N-glucan mannose isomer 9A1,2,3B1,2,3) + UDP-alpha-D-glucose = N(4)-(alpha-D-Glc-(1->3)-alpha-D-Man-(1->2)-alpha-D-Man-(1->2)-alpha-D-Man-(1->3)-[alpha-D-Man-(1->2)-alpha-D-Man-(1->3)-[alpha-D-Man-(1->2)-alpha-D-Man-(1->6)]-alpha-D-Man-(1->6)]-beta-D-Man-(1->4)-beta-D-GlcNAc-(1->4)-beta-D-GlcNAc)-L-asparaginyl-[protein] + UDP + H(+) [RHEA:61304]
Member: peptide-O-fucosyltransferase (EC 2.4.1.221). Genes: Pofut1 (GALDEA_R04667, A0A7K9SWQ3), Fut11 (GALDEA_R06874, A0A7K9T8K7)
  L-seryl-[protein] + GDP-beta-L-fucose = 3-O-(alpha-L-fucosyl)-L-seryl-[protein] + GDP + H(+) [RHEA:63644]
  L-threonyl-[protein] + GDP-beta-L-fucose = 3-O-(alpha-L-fucosyl)-L-threonyl-[protein] + GDP + H(+) [RHEA:70491]
Member: peptide-O-fucosyltransferase (EC 2.4.1.221). Genes: Fut10 (GALDEA_R05919, A0A7K9TFM3)
  L-threonyl-[protein] + GDP-beta-L-fucose = 3-O-(alpha-L-fucosyl)-L-threonyl-[protein] + GDP + H(+) [RHEA:70491]
  L-seryl-[protein] + GDP-beta-L-fucose = 3-O-(alpha-L-fucosyl)-L-seryl-[protein] + GDP + H(+) [RHEA:63644]
Member: polyprenal reductase (EC 1.3.1.94); 3-oxo-5alpha-steroid 4-dehydrogenase (NADP(+)) (EC 1.3.1.22). Genes: Srd5a3 (GALDEA_R11057, A0A7K9SZM2)
  a di-trans,poly-cis-dolichal + NADP(+) = a di-trans,poly-cis-polyprenal + NADPH + H(+) [RHEA:80727]
  17beta-hydroxy-5alpha-androstan-3-one + NADP(+) = testosterone + NADPH + H(+) [RHEA:50820]
  androst-4-ene-3,17-dione + NADPH + H(+) = 5alpha-androstan-3,17-dione + NADP(+) [RHEA:50816]
  a 3-oxo-5alpha-steroid + NADP(+) = a 3-oxo-Delta(4)-steroid + NADPH + H(+) [RHEA:54384]
Other members. Genes: Tmtc4 (GALDEA_R14815, A0A7K9SER9), Alg9 (GALDEA_R03154, A0A7K9SH08), Tmtc2 (GALDEA_R13501, A0A7K9SK06), Dad1 (GALDEA_R09191, A0A7K9SKD0), Ddost (GALDEA_R06603, A0A7K9SLE1), Ext1 (GALDEA_R06972, A0A7K9SLQ9), Magt1 (GALDEA_R03894, A0A7K9SN72), Ogt (GALDEA_R10893, A0A7K9SPL5), Tmtc3 (GALDEA_R01355, A0A7K9SQX1), B4galt3_0 (GALDEA_R11183, A0A7K9SQX2), Galnt9 (GALDEA_R05728, A0A7K9SV66), Pomt2 (GALDEA_R00974, A0A7K9SWL0), Galnt13 (GALDEA_R03445, A0A7K9SXI8), Tusc3 (GALDEA_R11054, A0A7K9SXJ3), Ext1c (GALDEA_R06722, A0A7K9SXJ4), Rpn1 (GALDEA_R10924, A0A7K9SY14), Dpm2 (GALDEA_R06891, A0A7K9T1M9), Alg8 (GALDEA_R00134, A0A7K9T335), Galnt15 (GALDEA_R07895, A0A7K9T390), Dpm3 (GALDEA_R15383, A0A7K9T719), Galnt1 (GALDEA_R07357, A0A7K9T820), Galnt3 (GALDEA_R01874, A0A7K9T8X7), Galnt17 (GALDEA_R08881, A0A7K9TAE8), Galnt4 (GALDEA_R15415, A0A7K9TGX3), Ostc (GALDEA_R05888, A0A7K9TIZ5), Rpn2 (GALDEA_R07047, A0A7K9TL49), Tmtc1 (GALDEA_R13626, A0A7K9TLT7)
